CDP-diacylglycerol biosynthesis in Agrocybe pediades

Class: Phospholipid metabolism. Proteins placed by automatic annotation (unreviewed entries).

Sub-pathway: CDP-diacylglycerol from sn-glycerol 3-phosphate
Step 3 of 3: phosphatidate cytidylyltransferase (EC 2.7.7.41). Genes: D9613_000713 (A0A8H4R2X4)
  a 1,2-diacyl-sn-glycero-3-phosphate + CTP + H(+) = a CDP-1,2-diacyl-sn-glycerol + diphosphate [RHEA:16229]

Not placed at a step:
Other members. Genes: D9613_005929 (A0A8H4QUT7)
